One subsystem of Planktothrix_rubescens_NIVA-CYA_407_net_KBase_model (jackmeersman/ComputationalBiologyResearch), a genome-scale metabolic model of Planktothrix rubescens: 6 reactions and 8 genes.
The model file names no subsystems; reactions are grouped by the subsystem or pathway that their identifiers have in BiGG, VMH, KEGG or MetaCyc, so a group may be only a fragment of its pathway.

reaction | equation | compartment | EC | gene rule | PMID
ATP:D-ribulose-5-phosphate 1-phosphotransferase | ATP + D-Ribulose5-phosphate ⇌ ADP + H+ + D-Ribulose 1,5-bisphosphate | cytosol_0 | 2.7.1.19 | kb|g.208432.CDS.1317 | -
3 phospho D glycerate carboxy lyase dimerizing D ribulose 1 5 bisphosphate forming | H2O + CO2 + D-Ribulose 1,5-bisphosphate ⇌ 2 H+ + 2 3-Phosphoglycerate | cytosol_0 | 4.1.1.39 | ((kb|g.208432.CDS.255)) or ((kb|g.208432.CDS.61)) | -
Sedoheptulose 1,7-bisphosphate D-glyceraldehyde-3-phosphate-lyase | Sedoheptulose 1,7-bisphosphate ⇌ Glycerone-phosphate + D-Erythrose4-phosphate | cytosol_0 | 4.1.2.-, 4.1.2.13 | kb|g.208432.CDS.2113 | -
D Fructose 6 phosphate D glyceraldehyde 3 phosphate glycolaldehyde transferase | D-fructose-6-phosphate + Glyceraldehyde3-phosphate ⇌ D-Xylulose5-phosphate + D-Erythrose4-phosphate | cytosol_0 | 2.2.1.1 | kb|g.208432.CDS.644 or kb|g.208432.CDS.4519 | -
Sedoheptulose 1,7-bisphosphate 1-phosphohydrolase | H2O + Sedoheptulose 1,7-bisphosphate → Phosphate + Sedoheptulose7-phosphate | cytosol_0 | 3.1.3.11, 3.1.3.37 | kb|g.208432.CDS.2550 | -
D fructose 6 phosphate D erythrose 4 phosphate lyase adding phosphate acetyl phosphate forming | Phosphate + D-fructose-6-phosphate → H2O + Acetylphosphate + D-Erythrose4-phosphate | cytosol_0 | 4.1.2.22 | kb|g.208432.CDS.211 | -

Subsystem: Carbon fixation in photosynthetic organisms